One subsystem of EMBL GEMs Staphylococcus microti DSM 22147, a genome-scale metabolic model of Staphylococcus microti DSM 22147: 3 reactions and 1 gene.
The model file names no subsystems; reactions are grouped by the subsystem or pathway that their identifiers have in BiGG, VMH, KEGG or MetaCyc, so a group may be only a fragment of its pathway.

1. Fatty acid  CoA ligase  hexadecanoate, EC 6.2.1.3
   ATP + Coenzyme A + Hexadecanoate (n-C16:0) -> AMP + Palmitoyl-CoA (n-C16:0CoA) + Diphosphate  (cytosol)
   Genes: WP_044360430.1

2. Fatty acid  CoA ligase  hexadecenoate
   ATP + Coenzyme A + Hexadecenoate (n-C16:1) -> AMP + Hexadecenoyl-CoA (n-C16:1CoA) + Diphosphate  (cytosol)
   Genes: WP_044360430.1

3. Fatty acid  CoA ligase  octadecenoate
   ATP + Coenzyme A + Octadecenoate (n-C18:1) -> AMP + Octadecenoyl-CoA (n-C18:1CoA) + Diphosphate  (cytosol)
   Genes: WP_044360430.1

Subsystem: Fatty acid activation